Myo-inositol degradation into D-glucuronate in Thamnidium elegans

Class: Polyol metabolism. Proteins placed by automatic annotation (unreviewed entries).

Sub-pathway: D-glucuronate from myo-inositol
Step 1 of 1: inositol oxygenase (EC 1.13.99.1). Genes: INT48_009752 (A0A8H7SNN9)
  myo-inositol + O2 = D-glucuronate + H2O + H(+) [RHEA:23696]
